Carbohydrate-active enzymes of one genome, by CAZy family (locus or protein name [GenBank protein]).
Glycoside Hydrolases (GH) in 3 proteins; GlycosylTransferases (GT) in 3 proteins

GH108
  Fsol_00670 [AWD33448.1]
GHnc
  Fsol_00207 [AWD33011.1]
  Fsol_00248 (fragment) [AWD33050.1]
GT28
  Fsol_00175 (fragment) [AWD32980.1]
GT51
  Fsol_00389 [AWD33186.1]
GT119
  Fsol_00561 [AWD33349.1]

Name of this entry: Candidatus Fokinia solitaria.